Organism: Cajanus Cajan
Source: PigeonpeaCyc enzyme list, placed on PMN pathways by enzyme name (computationally predicted pathway/genome database)

Reactions in order:
1. S-adenosyl-L-methionine + O-phosphoethanolamine => H+ + S-adenosyl-L-homocysteine + N-methylethanolamine phosphate (EC 2.1.1.103)
   enzyme: phosphoethanolamine N-methyltransferase, encoded by CAJAN_40593.1, CAJAN_38764.1, CAJAN_11404.1, CAJAN_05105.1, CAJAN_38161.1, CAJAN_14873.1, CAJAN_23106.1, CAJAN_22743.1
2. S-adenosyl-L-methionine + N-methylethanolamine phosphate => H+ + N-dimethylethanolamine phosphate + S-adenosyl-L-homocysteine (EC 2.1.1.103)
   no enzyme is linked to this step in the database
3. S-adenosyl-L-methionine + N-dimethylethanolamine phosphate => H+ + phosphocholine + S-adenosyl-L-homocysteine (EC 2.1.1.103)
   no enzyme is linked to this step in the database
4. H+ + phosphocholine + CTP => CDP-choline + diphosphate (EC 2.7.7.15)
   enzyme: CTP:phosphocholine cytidylyltransferase, encoded by CAJAN_27142.1, CAJAN_16378.1
5. a 1,2-diacyl-sn-glycerol + CDP-choline => a phosphatidylcholine + CMP + H+ (EC 2.7.8.2)
   enzyme: diacylglycerol cholinephosphotransferase, encoded by CAJAN_15289.1, CAJAN_00228.1

Genes (12): CAJAN_40593.1, CAJAN_38764.1, CAJAN_11404.1, CAJAN_05105.1, CAJAN_38161.1, CAJAN_14873.1, CAJAN_23106.1, CAJAN_22743.1, CAJAN_27142.1, CAJAN_16378.1, CAJAN_15289.1, CAJAN_00228.1

Pathway name: phosphatidylcholine biosynthesis II

Identifier: PWY4FS-2
Pathway class: Phosphatidylcholine Biosynthesis
Evidence in the reference record: experimental
References: PMID 11115895, 16666464, 16666397, 7998981

Summary (from the reference record of this pathway):
Phosphatidylcholine is one of the major constituents of membrane phospholipids (see superpathway of phospholipid biosynthesis II (plants)). The phosphatidylcholine biosynthetic pathways vary among different organisms. There are at least four alternative routes have been reported in plants. Two additional routes were reported in animals[PMID 438165] and bacteria[PMID 10858449]. 1) The Kennedy pathway (phosphatidylcholine biosynthesis I) depends on choline kinase and on the availability of choline. 2) The second pathway (depicted here) depends on three consecutive N-methylation steps that are carried out on phospho-bases, phosphoethanolamine, phospho-N-methylethanolamine, and phospho-N-dimethylethanolamine. 3) The third pathway (phosphatidylcholine biosynthesis III) depends on an initial N-methylation with phospho-base phosphoethanolamine, and followed by two downstream N-methylations on phosphatidyl-bases, phosphatidyl-N-methylethanolamine and phosphatidyl-N-dimethylethanolamine. In plants, phosphatidyl-N-methylethanolamine is believed to be derived from CDP-methylethanolamine, whereas in animals, it is a direct methylation product from phosphatidylethanolamine[PMID 438165]. 4) The forth pathway (phosphatidylcholine biosynthesis IV) depends on two N-methylations with phospho-base phosphoethanolamine and phospho-N-methylethanolamine, followed by a downstream N-methylation on phosphatidyl-base phosphatidyl-N-dimethylethanolamine. Radio tracer experiments with crude cell extracts suggested such a pathway in Lemna and carrot[PMID 16666464], but not in soybean. An Arabidopsis gene (AtNMT1) was isolated through functional complementation of a yeast mutant deficient in phosphatidylcholine. Assay of the AtNMT1 recombinant enzyme indicated that it catalyzes three sequential methylations of phosphoethanolamine to form phosphocholine[PMID 11115895].
